Pyruvate fermentation to lactate in Paucilactobacillus suebicus DSM 5007 = KCTC 3549

Class: Fermentation. Proteins placed by automatic annotation (unreviewed entries).

Sub-pathway: (S)-lactate from pyruvate
Step 1 of 1: L-lactate dehydrogenase (EC 1.1.1.27). Genes: ldh (FD16_GL001576, A0A0R1W2X2)
  (S)-lactate + NAD(+) = pyruvate + NADH + H(+) [RHEA:23444]
